MapMan bin: Photosynthesis > photophosphorylation > linear electron flow > ferredoxin-NADP reductase (FNR) activity > ferredoxin-NADP oxidoreductase
Species: Citrus clementina
Database: MapMan bin assignment (PLAZA 5.0)
Identifier: 1.1.5.2.1
Parent bin: Photosynthesis > photophosphorylation > linear electron flow > ferredoxin-NADP reductase (FNR) activity

Genes assigned to this bin (1):
- LOC18037401 (ferredoxin--NADP reductase, leaf-type isozyme, chloroplastic)
